Pathway: Degradation of flavonoids - Gordonia terrae
KEGG pathway gta00946
Organism: Gordonia terrae (Prokaryotes > Bacteria > Actinomycetota > Gordonia)
Genes are placed on KEGG's reference pathway by orthology. The organism may not use every step.
Class: Metabolism > Biosynthesis of other secondary metabolites

Reactions
  Daidzin => Daidzein. Daidzin + H2O <=> Daidzein + beta-D-Glucose (R13051, EC 3.2.1.21). Catalysed by beta-glucosidase: BCM27_03650; beta-glucosidase: BCM27_07670.
  Genistin => Genistein. Genistin + H2O <=> Genistein + beta-D-Glucose (R13052, EC 3.2.1.21). Catalysed by beta-glucosidase: BCM27_03650; beta-glucosidase: BCM27_07670.
  Isoquercitrin => Quercetin. Isoquercitrin + H2O <=> Quercetin + beta-D-Glucose (R13065, EC 3.2.1.21). Catalysed by beta-glucosidase: BCM27_03650; beta-glucosidase: BCM27_07670.
  Naringenin 7-O-beta-D-glucoside => Naringenin. Naringenin 7-O-beta-D-glucoside + H2O <=> Naringenin + beta-D-Glucose (R13081, EC 3.2.1.21). Catalysed by beta-glucosidase: BCM27_03650; beta-glucosidase: BCM27_07670.
